Photosynthesis > photophosphorylation > cytochrome b6/f complex > assembly > CCS cytochrome f/c6 maturation system (system II) > assembly factor (Ccs5/CcdA)
Daucus carota, MapMan bin assignment (PLAZA 5.0)

Identifier: 1.1.2.9.2.3
Parent bin: Photosynthesis > photophosphorylation > cytochrome b6/f complex > assembly > CCS cytochrome f/c6 maturation system (system II)

Genes assigned to this bin (1):
- DCAR_008702
